Synthesis and degradation of ketone bodies in Octadecabacter antarcticus 307
Subsystem of Path2Models BMID000000142220, a genome-scale metabolic model of Octadecabacter antarcticus 307. It holds 4 reactions and 9 genes.
The model assigns no subsystems; reactions are grouped by the KEGG pathway of their KEGG reaction, so a group may be only a fragment of its pathway. Arrows are two-way because the pipeline did not curate directions.

- (R)-3-hydroxybutanoate + NAD(+) <=> H(+) + NADH(2-) + acetoacetate in the intracellular. (R)-3-Hydroxybutanoate:NAD+ oxidoreductase (EC 1.1.1.30), encoded by OAN307_c24190.
- acetoacetate + acetyl-CoA(4-) <=> (3S)-3-hydroxy-3-methylglutaryl-CoA(5-) in the intracellular. (S)-3-hydroxy-3-methylglutaryl-CoA acetoacetate-lyase (acetyl-CoA-forming) (EC 4.1.3.4), encoded by OAN307_c20930.
- acetoacetate + succinyl-CoA(5-) <=> acetoacetyl-CoA(4-) + succinate(2-) in the intracellular. succinyl-CoA:acetoacetate CoA-transferase (EC 2.8.3.5), encoded by OAN307_c38620 or OAN307_c38630.
- CoA + acetoacetyl-CoA(4-) <=> 2 acetyl-CoA(4-) in the intracellular. Acetyl-CoA:acetyl-CoA C-acetyltransferase (EC 2.3.1.16, 2.3.1.9), encoded by OAN307_c01600 or OAN307_c07960 or OAN307_c33950 or OAN307_c36920 or OAN307_c47790.